A KEGG organism pathway
Organism: Persicobacter psychrovividus (Prokaryotes > Bacteria > Bacteroidota > Persicobacter)
Genes are placed on KEGG's reference pathway by orthology. The organism may not use every step.

Genes:
  mfd (PEPS_27140): transcription-repair-coupling factor [K03723; EC 5.6.2.4]
  uvrA1 (PEPS_00310): UvrABC system protein A [K03701]
  PEPS_25230: UvrABC system protein A [K03701]
  uvrB (PEPS_24110): UvrABC system protein B [K03702]
  uvrC (PEPS_25110): UvrABC system protein C [K03703]
  uvrD (PEPS_21570): DNA helicase [K03657; EC 5.6.2.4]
  PEPS_25330: DNA polymerase I [K02335; EC 2.7.7.7]
  ligA (PEPS_18950): DNA ligase [K01972; EC 6.5.1.2]

The pathway described above: Nucleotide excision repair - Persicobacter psychrovividus
KEGG pathway ppsv03420
Class: Genetic Information Processing > Replication and repair

Nucleotide excision repair (NER) is a mechanism to recognize and repair bulky DNA damage caused by compounds, environmental carcinogens, and exposure to UV-light. In humans hereditary defects in the NER pathway are linked to at least three diseases: xeroderma pigmentosum (XP), Cockayne syndrome (CS), and trichothiodystrophy (TTD). The repair of damaged DNA involves at least 30 polypeptides within two different sub-pathways of NER known as transcription-coupled repair (TCR-NER) and global genome repair (GGR-NER). TCR refers to the expedited repair of lesions located in the actively transcribed strand of genes by RNA polymerase II (RNAP II). In GGR-NER the first step of damage recognition involves XPC-hHR23B complex together with XPE complex (in prokaryotes, uvrAB complex). The following steps of GGR-NER and TCR-NER are similar.
